Nutrient uptake > nitrogen assimilation > aspartate aminotransferase
Prasinoderma coloniale, MapMan bin assignment (PLAZA 5.0)

Identifier: 25.1.6
Parent bin: Nutrient uptake > nitrogen assimilation

Genes assigned to this bin (2):
- PRCOL_00002831
- PRCOL_00003289
